# Phytohormone action > gibberellin > biosynthesis > gibberellin 3-oxidase

Organism: Zea mays
Source: MapMan bin assignment (MapMan store resource 537)

Genes assigned to this bin (2):
- Dwarf1 (Gibberellin 3-oxidase)
- ga3ox2 (gibberellin 3-oxidase2)

Identifier: 11.6.1.6
Parent bin: Phytohormone action > gibberellin > biosynthesis
